Gluconeogenesis in Drosophila mauritiana

Class: Carbohydrate biosynthesis. Proteins placed by automatic annotation (unreviewed entries).

Member: fructose-bisphosphatase (EC 3.1.3.11). Genes: LOC117140234 (A0A6P8JS26)
  beta-D-fructose 1,6-bisphosphate + H2O = beta-D-fructose 6-phosphate + phosphate [RHEA:11064]
Member: triose-phosphate isomerase (EC 5.3.1.1). Genes: LOC117143076 (A0A6P8K3J3)
  D-glyceraldehyde 3-phosphate = dihydroxyacetone phosphate [RHEA:18585]
Member: pyruvate carboxylase (EC 6.4.1.1). Genes: LOC117138259 (A0A6P8JJY2)
  hydrogencarbonate + pyruvate + ATP = oxaloacetate + ADP + phosphate + H(+) [RHEA:20844]
